Organism: Carpinus fangiana
Source: MapMan bin assignment (PLAZA 5.0)

Genes assigned to this bin (2):
- Cfa006386
- Cfa024521

MapMan bin: Protein modification > lipidation > glycophosphatidylinositol (GPI) anchor addition > GPI transamidase complex > component PIG-K
Identifier: 18.3.4.2.1
Parent bin: Protein modification > lipidation > glycophosphatidylinositol (GPI) anchor addition > GPI transamidase complex
